Organism: Mycoplasma testudineum. Proteins placed by automatic annotation (unreviewed entries).

Other members. Genes: EI74_0278 (A0A4R6IFF0)

Pathway: riboflavin biosynthesis (cofactor biosynthesis) in Mycoplasma testudineum.
